Organism: Trifolium pratense

Inferred computationally, by protein orthology, from the curated rice pathway; names of forms and residue numbers follow that pathway's proteins.

Steps in order:

Step 1. 2-dehydro-3-deoxyphosphoheptonate aldolase
Reaction: D-erythrose-4-phosphate + H2O + PEP => 3-deoxy-D-arabino-heptulosonate-7-phosphate + Pi
Compartment: plastid stroma
Catalysed by: 3-deoxy-7-phosphoheptulonate synthase, 3-deoxy-7-phosphoheptulonate synthase activity (EC 2.5.1.54)
Where:
  PEP = phosphonatoenolpyruvate
  3-deoxy-D-arabino-heptulosonate-7-phosphate = 7-phospho-2-dehydro-3-deoxy-D-arabino-heptonic acid
  3-deoxy-7-phosphoheptulonate synthase = any of LOC123911152, Tp57577_TGAC_v2_gene25222
Next: step 2

Step 2. 3-dehydroquinate synthase
Reaction: 3-deoxy-D-arabino-heptulosonate-7-phosphate => 3DHQ + Pi
Compartment: plastid stroma
Catalysed by: Homologues of 3-dehydroquinate synthase (LOC_OS09G36800.1), 3-dehydroquinate synthase activity (EC 4.2.3.4)
Where:
  3DHQ = 3-dehydroquinate
  Homologues of 3-dehydroquinate synthase (LOC_OS09G36800.1) = any of Tp57577_TGAC_v2_gene6592, Tp57577_TGAC_v2_gene10542
Next: step 3

Step 3. 3-dehydroquinate dehydratase
Reaction: 3DHQ => 3-dehydro-shikimate + H2O
Compartment: plastid stroma
Catalysed by: LOC123913586, 3-dehydroquinate dehydratase activity (EC 4.2.1.10)
Where:
  3-dehydro-shikimate = 3-dehydroshikimic acid
Next: step 4

Step 4. Shikimate 5-dehydrogenase
Reaction: 3-dehydro-shikimate + NADPH => SKM + NADP+
Compartment: plastid stroma
Catalysed by: LOC123913586, shikimate 3-dehydrogenase (NADP+) activity (EC 1.1.1.25)
Where:
  SKM = shikimic acid
Next: step 5

Step 5. shikimate-kinase
Reaction: SKM + ATP => SKMP + ADP
Compartment: plastid stroma
Catalysed by: Shikimate kinase, shikimate kinase activity (EC 2.7.1.71)
Where:
  SKMP = 3-phosphoshikimic acid
  Shikimate kinase = any of Tp57577_TGAC_v2_gene2181, Homologues of expressed protein//shikimate kinase (LOC_OS02G46220.1), LOC123909564, LOC123909541
  Homologues of expressed protein//shikimate kinase (LOC_OS02G46220.1) = any of LOC123909611, Tp57577_TGAC_v2_gene19186
Next: step 6

Step 6. 3-phosphoshikimate 1-carboxyvinyltransferase
Reaction: SKMP + PEP => 5-enolpyruvyl-shikimate-3-phosphate + Pi
Compartment: plastid stroma
Catalysed by: LOC123920232, 3-phosphoshikimate 1-carboxyvinyltransferase activity (EC 2.5.1.19)
Where:
  5-enolpyruvyl-shikimate-3-phosphate = 5-O-(1-carboxyvinyl)-3-phosphoshikimic acid
Next: step 7

Step 7. Chorismate synthase
Reaction: 5-enolpyruvyl-shikimate-3-phosphate + Pi => CRSM
Compartment: plastid stroma
Catalysed by: LOC123919395, chorismate synthase activity (EC 4.2.3.5)
Where:
  CRSM = chorismic acid

Participating genes (12): LOC123909541, LOC123909564, LOC123909611, LOC123911152, LOC123913586, LOC123919395, LOC123920232, Tp57577_TGAC_v2_gene10542, Tp57577_TGAC_v2_gene19186, Tp57577_TGAC_v2_gene2181, Tp57577_TGAC_v2_gene25222, Tp57577_TGAC_v2_gene6592

Pathway: Chorismate biosynthesis
Plant Reactome R-TPR-1119430; GO: chorismate biosynthetic process (GO:0009423)

Part of: Amino acid biosynthesis